MapMan bin: RNA biosynthesis > transcriptional regulation > transcription factor (ARR-B)
Species: Vaccinium macrocarpon
Database: MapMan bin assignment (PLAZA 5.0)
Identifier: 15.5.23
Parent bin: RNA biosynthesis > transcriptional regulation

Genes assigned to this bin (6):
vmacro05142, vmacro06098, vmacro08080, vmacro13044, vmacro15199, vmacro16150
